One subsystem of EMBL GEMs Acinetobacter harbinensis HITLi 7, a genome-scale metabolic model of Acinetobacter harbinensis HITLi 7: 17 reactions and 8 genes.
The model file names no subsystems; reactions are grouped by the subsystem or pathway that their identifiers have in BiGG, VMH, KEGG or MetaCyc, so a group may be only a fragment of its pathway.

- L-Lysine + O2 → CO2 + H+ + H2O + 5-Aminopentanamide in the cytosol. Lysine oxygenase (EC 1.13.12.2), no gene assigned.
- H2O + 5-Aminopentanamide → 5-Aminopentanoate + Ammonia in the cytosol. APENTAMAH (EC 3.5.1.30), no gene assigned.
- 2-Oxoglutarate + 5-Aminopentanoate ⇌ L-Glutamate + 5-Oxopentanoate in the cytosol. 5-aminopentanoate:2-oxoglutarate aminotransferase (EC 2.6.1.48), no gene assigned.
- L-Glutamate + 2 Oxoadipate ⇌ 2-Oxoglutarate + L 2 Aminoadipate in the cytosol. 2 aminoadipate transaminase (EC 2.6.1.39), no gene assigned.
- 2-Oxoglutarate + D-Lysine ⇌ D-Glutamate + 6-Amino-2-oxohexanoate in the cytosol. D Lysine2 oxoglutarate aminotransferase, encoded by WP_039624149.1.
- 6-Amino-2-oxohexanoate ⇌ H2O + Delta1-Piperideine-2-carboxylate in the cytosol. PPD2CSPp spontaneous cyclization reaction, no gene assigned.
- H+ + NADPH + Delta1-Piperideine-2-carboxylate → NADP+ + L-Pipecolate in the cytosol. L PipecolateNADP 2 oxidoreductase (EC 1.5.1.21), no gene assigned.
- O2 + L-Pipecolate → H+ + Hydrogen peroxide + 2,3,4,5-Tetrahydropyridine-2-carboxylate in the cytosol. L Pipecolateoxygen 1 6 oxidoreductase (EC 1.5.3.7), no gene assigned.
- H+ + H2O + 2,3,4,5-Tetrahydropyridine-2-carboxylate ⇌ L 2 Aminoadipate 6 semialdehyde in the cytosol. AAPSAS (EC 1.2.1.31, 1.4.1.18), no gene assigned.
- H2O + NAD+ + L 2 Aminoadipate 6 semialdehyde → 2 H+ + NADH + L 2 Aminoadipate in the cytosol. L-aminoadipate-semialdehyde dehydrogenase (NADH) (EC 1.2.1.31), no gene assigned.
- Pyruvate + D-Lysine ⇌ D-Alanine + 6-Amino-2-oxohexanoate in the cytosol. D Lysinepyruvate aminotransferase, encoded by WP_039624149.1.
- H2O + NAD+ + 5-Oxopentanoate → 2 H+ + NADH + Glutarate in the cytosol. Glutarate-semialdehyde:NAD+ oxidoreductase (EC 1.2.1.20), encoded by WP_004648869.1 or WP_039622124.1 or WP_039624204.1.
- ATP + CoA + Glutarate → ADP + Phosphate + Glutaryl-CoA in the cytosol. Glutaryl-CoA synthetase (EC 6.2.1.6), encoded by WP_039621546.1.
- FAD + H+ + Glutaryl-CoA → Crotonoyl-CoA + CO2 + FADH2 in the cytosol. Glutaryl-CoA dehydrogenase (citosol) (EC 1.3.99.7), encoded by WP_039622753.1.
- L-Lysine ⇌ D-Lysine in the cytosol. Lysine racemase (EC 5.1.1.9), no gene assigned.
- H+ + 2 Oxoadipate + Lipoamide → CO2 + S-Glutaryldihydrolipoamide in the cytosol. 2 Oxoadipatelipoamde 2 oxidoreductase decarboxylating and acceptor succinylating (EC 1.2.4.2), encoded by WP_039621540.1.
- CoA + S-Glutaryldihydrolipoamide → Dihydrolipoamide + Glutaryl-CoA in the cytosol. Glutaryl CoAdihydrolipoamide S succinyltransferase (EC 2.3.1.61), encoded by WP_039623824.1.

Genes: WP_039624149.1, WP_039621546.1, WP_039623824.1, WP_039622753.1, WP_039621540.1, WP_004648869.1, WP_039622124.1, WP_039624204.1

Subsystem: Lysine metabolism